# Predicted complex KCNG1-TLR9
Organism: Homo sapiens
Complex Portal accession: CPX-15676

Components:
1. TLR9 (Toll-like receptor 9, UniProt Q9NR96)
2. KCNG1 (Voltage-gated potassium channel regulatory subunit KCNG1, UniProt Q9UIX4)

hu.MAP: huMAP3_14782.1
Evidence: machine learning method evidence used in automatic assertion (ECO:0008004)